Flp/Tad pili in Frigoribacterium NBH87

Genome GCF_014217665.1 (Actinomycetota); 3 of 12 orthologous groups present.

- CpaF, Flp/Tad pilus assembly ATPase CpaF/TadA (COG4962): F1C15_RS13810 (WP_185231844.1, 374 aa)
- TadB, Flp/Tad pilus assembly platform protein TadB (COG4965): F1C15_RS13815 (WP_185231845.1, 314 aa)
- TadD, Flp/Tad pilus assembly pilotin TadD, contains TPR repeats (COG5010): F1C15_RS03000 (WP_185232878.1, 1140 aa)
Not found in this genome: CpaA (COG4960), CpaB (COG3745), CpaC (COG4964), CpaE (COG4963), Flp (COG3847), RcpB (COG6008), TadC (COG2064), TadE (COG4961), TadF (COG6007)
